Wnt signaling pathway - Brevipalpus obovatus
KEGG pathway bobo04310
Organism: Brevipalpus obovatus (Eukaryotes > Animals > other Arthropods > Chelicerates)
The steps and any description are KEGG's general ones. This genome's genes are matched to them by orthology.
Only part of this genome's gene assignments is listed here.
Class: Environmental Information Processing > Signal transduction

Interactions and regulation (reference wiring, genes placed by orthology):
* Key: -> activation, -| inhibition, => induced expression, =| repressed expression, --- binding, -+- dissociation, ..> indirect effect, -/- lost interaction, ... state change.
* SkpA --- Cul1
* Cul1 --- 141850722 [RBX1]
* Rho1 ..> bsk
* 141854035 [RAC1] -> bsk
* norpA is linked to CaMKII and 141857227 [PPP3C]/141854779 [PPP3R] via Calcium cation

Genes:
* SkpA (141858352): S-phase kinase-associated protein 1 [K03094]
* 141855695: casein kinase II subunit beta [K03115]
* Cul1 (141853956): cullin 1 [K03347]
* 141850722: E3 ubiquitin-protein ligase RBX1 [K03868; EC 2.3.2.32]
* 141857227: serine/threonine-protein phosphatase 2B catalytic subunit [K04348; EC 3.1.3.16]
* 141854035: Ras-related C3 botulinum toxin substrate 1 [K04392]
* bsk (141856811): mitogen-activated protein kinase 8/9/10 (c-Jun N-terminal kinase) [K04440; EC 2.7.11.24]
* CtBP (141853478): C-terminal binding protein [K04496; EC 1.1.1.428]
* Rho1 (141850168): Ras homolog gene family, member A [K04513]
* CaMKII (141856724): calcium/calmodulin-dependent protein kinase (CaM kinase) II [K04515; EC 2.7.11.17]
* norpA (141848828): phosphatidylinositol phospholipase C, beta [K05858; EC 3.1.4.11]
* 141854779: serine/threonine-protein phosphatase 2B regulatory subunit [K06268]
